One subsystem of 2584944.3 (emmamglass/ProbioticsAndWomensHealth), a genome-scale metabolic model of Sutterella faecalis: 3 reactions and 6 genes.
The model file names no subsystems; reactions are grouped by the subsystem or pathway that their identifiers have in BiGG, VMH, KEGG or MetaCyc, so a group may be only a fragment of its pathway.
The model names genes by KEGG entries, such as sld:T261_0279. These are probably homologs, not this organism's own genes.

1. 3-aminopropanal:NAD+ oxidoreductase, EC 1.2.1.-, 1.2.1.19, 1.2.1.3
   3-Aminopropanal + H2O + NAD ⇌ beta-Alanine + NADH + 2 H+  (cytosol)
   Genes: sld:T261_0279 or sutk:FG381_02705 or sutk:FG381_04580

2. 3-Hydroxypropionyl-CoA hydro-lyase, EC 4.2.1.116, 4.2.1.17
   3-Hydroxypropanoyl-CoA ⇌ H2O + Acrylyl-CoA  (cytosol)
   Genes: dex:HWD60_13890 or zdf:AN401_12610

3. Propanoyl-Coa:(Acceptor) 2,3-Oxidoreductase, EC 1.3.99.3
   Acrylyl-CoA + FADH2 → FAD + Propionyl-CoA  (cytosol)
   Genes: bts:Btus_1728

Subsystem: beta-Alanine metabolism